MapMan bin: RNA biosynthesis > RNA polymerase II-dependent transcription > RNA polymerase-II assembly and nuclear import
Species: Lonicera japonica
Database: MapMan bin assignment (PLAZA 5.0)
Identifier: 15.3.1
Parent bin: RNA biosynthesis > RNA polymerase II-dependent transcription
Child terms with annotated genes: RNA biosynthesis > RNA polymerase II-dependent transcription > RNA polymerase-II assembly and nuclear import > assembly factor (RPAP3) (1); RNA biosynthesis > RNA polymerase II-dependent transcription > RNA polymerase-II assembly and nuclear import > nuclear import factor (RIMA) (1); RNA biosynthesis > RNA polymerase II-dependent transcription > RNA polymerase-II assembly and nuclear import > nuclear import factor (GPN1/QQT2) (3); RNA biosynthesis > RNA polymerase II-dependent transcription > RNA polymerase-II assembly and nuclear import > nuclear import factor (GPN2/QQT1) (2); RNA biosynthesis > RNA polymerase II-dependent transcription > RNA polymerase-II assembly and nuclear import > nuclear import factor (GPN3) (1)

RNA biosynthesis > RNA polymerase II-dependent transcription > RNA polymerase-II assembly and nuclear import > assembly factor (RPAP3) (1):
Lj5C332T2

RNA biosynthesis > RNA polymerase II-dependent transcription > RNA polymerase-II assembly and nuclear import > nuclear import factor (RIMA) (1):
Lj5A322T66

RNA biosynthesis > RNA polymerase II-dependent transcription > RNA polymerase-II assembly and nuclear import > nuclear import factor (GPN1/QQT2) (3):
- Lj6C561G5
- Lj6C693T9
- Lju912A2T64

RNA biosynthesis > RNA polymerase II-dependent transcription > RNA polymerase-II assembly and nuclear import > nuclear import factor (GPN2/QQT1) (2):
- Lj4C71G18
- Lj8C156G11

RNA biosynthesis > RNA polymerase II-dependent transcription > RNA polymerase-II assembly and nuclear import > nuclear import factor (GPN3) (1):
- Lj2C1109G24
